Ribosome biogenesis in eukaryotes - Frankia alni
KEGG pathway fal03008
Organism: Frankia alni (Prokaryotes > Bacteria > Actinomycetota > Frankia)
Derived from the reference map by orthology, which does not show that the pathway is active here.
Class: Genetic Information Processing > Translation

Genes:
  rnc (FRAAL5804): Ribonuclease III (RNase III) [K03685; EC 3.1.26.3]
  FRAAL1761: Oligoribonuclease [K13288; EC 3.1.-.-]
